L-phenylalanine biosynthesis in Morus notabilis

Class: Amino-acid biosynthesis. Proteins placed by automatic annotation (unreviewed entries).

Sub-pathway: L-phenylalanine from L-arogenate
Step 1 of 1: arogenate dehydratase (EC 4.2.1.91). Genes: L484_011945 (W9QT66), L484_008978 (W9R3D1), L484_018050 (W9R5Q1)
  L-arogenate + H(+) = L-phenylalanine + CO2 + H2O [RHEA:12536]
